Glycine biosynthesis in Leptospirillum ferriphilum YSK

Class: Amino-acid biosynthesis. Proteins placed by automatic annotation (unreviewed entries).

Sub-pathway: glycine from L-serine
Step 1 of 1: glycine hydroxymethyltransferase (EC 2.1.2.1). Genes: glyA (Y981_12140, A0A059Y172)
  (6R)-5,10-methylene-5,6,7,8-tetrahydrofolate + glycine + H2O = (6S)-5,6,7,8-tetrahydrofolate + L-serine [RHEA:15481]
